A KEGG organism pathway
Organism: Sphingomonas piscis (Prokaryotes > Bacteria > Alphaproteobacteria > Sphingomonas)
The steps and any description are KEGG's general ones. This genome's genes are matched to them by orthology.

Genes:
G7077_06130: long-chain fatty acid--CoA ligase [K01897; EC 6.2.1.3]
G7077_00110: NADP-dependent isocitrate dehydrogenase [K00031; EC 1.1.1.42]
G7077_02200: superoxide dismutase family protein [K04565; EC 1.15.1.1]
G7077_13000: superoxide dismutase [K04564; EC 1.15.1.1]

This pathway is Peroxisome - Sphingomonas piscis.
KEGG pathway spii04146
Class: Cellular Processes > Transport and catabolism
